# DNAJC11
Organism: Homo sapiens
Evidence: text mining, prediction, high-throughput screens or automatic expansion of pathway diagrams; not curated as such by hand
Identifier: Q9NVH1
Protein name: DnaJ homolog subfamily C member 11

Text-mined or predicted regulation:
1. CEBPA (CCAAT/enhancer-binding protein alpha) regulates transcription of DNAJC11 [PAZAR, DoRothEA confidence D; PMID 20219941]
2. CTCF (Transcriptional repressor CTCF) regulates transcription of DNAJC11 [ENCODE-proximal, PAZAR, DoRothEA confidence D; PMID 21795385]
3. E2F1 (Transcription factor E2F1) regulates transcription of DNAJC11 [ARACNe-GTEx, PAZAR, DoRothEA confidence D; PMID 21310950]
4. E2F4 (Transcription factor E2F4) regulates transcription of DNAJC11 [ARACNe-GTEx, PAZAR, DoRothEA confidence D; PMID 21247883]
5. ETS1 (Protein C-ets-1) regulates transcription of DNAJC11 [PAZAR, DoRothEA confidence D; PMID 20019798]
6. GATA2 (Endothelial transcription factor GATA-2) regulates transcription of DNAJC11 [PAZAR, DoRothEA confidence D; PMID 21808000]
7. HNF4A (Hepatocyte nuclear factor 4-alpha) regulates transcription of DNAJC11 [PAZAR, DoRothEA confidence D; PMID 21646355]
8. Transcription factors without a cited paper, each regulates transcription of DNAJC11: CTCFL, E2F6, EGR1, MAX [ENCODE-proximal]; ESR1, FOS, FOXP1, STAT1, ZNF263 [PAZAR, DoRothEA confidence D]; HES1, NFYA, NR2C2, SNAPC4 [ReMap, DoRothEA confidence D]